Protein homeostasis > protein quality control > cytosolic  Hsp70 chaperone system
Prasinoderma coloniale, MapMan bin assignment (PLAZA 5.0)

Identifier: 19.1.5
Parent bin: Protein homeostasis > protein quality control
Child terms with annotated genes: Protein homeostasis > protein quality control > cytosolic  Hsp70 chaperone system > chaperone (Hsp70) (1); Protein homeostasis > protein quality control > cytosolic  Hsp70 chaperone system > co-chaperone (Hsp40) (2)

Protein homeostasis > protein quality control > cytosolic  Hsp70 chaperone system > chaperone (Hsp70) (1):
PRCOL_00006304

Protein homeostasis > protein quality control > cytosolic  Hsp70 chaperone system > co-chaperone (Hsp40) (2):
PRCOL_00000568 PRCOL_00004100
